Aromatic Compounds Degradation, B Ketoadipate pathway in Acinetobacter equi 114
Subsystem of EMBL GEMs Acinetobacter equi 114, a genome-scale metabolic model of Acinetobacter equi 114. It holds 22 reactions and 23 genes.
The model file names no subsystems; reactions are grouped by the subsystem or pathway that their identifiers have in BiGG, VMH, KEGG or MetaCyc, so a group may be only a fragment of its pathway.

1. 4-Coumarate:Coa Ligase (AMP-Forming) (4CMCOAS), EC 6.2.1.12
   ATP + CoA + Trans 4 Hydroxycinnamate -> AMP + Diphosphate + P coumaroyl CoA C30H38N7O18P3S1  (cytosol)
   Genes: WP_054581237.1

2. Enoyl CoA hydratasealdolase (COCOAHA)
   H2O + P coumaroyl CoA C30H38N7O18P3S1 -> Acetyl-CoA + 4-Hydroxybenzaldehyde  (cytosol)
   Genes: WP_054581239.1

3. 4 hydroxybenzoate NADPHoxygen oxidoreductase  3 hydroxylating (4HBHYOX), EC 1.14.13.33
   4-Hydroxybenzoate + H+ + NADPH + O2 -> H2O + NADP+ + 3,4-Dihydroxybenzoate  (cytosol)
   Genes: WP_054581224.1

4. Protocatechuate 3 4 dioxygenase (PCADYOX), EC 1.13.11.3
   O2 + 3,4-Dihydroxybenzoate -> 2 H+ + Cis,cis-Butadiene-1,2,4-tricarboxylate  (cytosol)
   Genes: WP_054581232.1 and WP_054581233.1

5. MUCCY kt (MUCCY_kt), EC 5.5.1.2
   H+ + Cis,cis-Butadiene-1,2,4-tricarboxylate -> 4-Carboxymuconolactone  (cytosol)
   Genes: WP_054581229.1

6. 4CMLCL kt (4CMLCL_kt), EC 4.1.1.44
   H+ + 4-Carboxymuconolactone -> CO2 + 5-Oxo-4,5-dihydrofuran-2-acetate  (cytosol)
   Genes: WP_054581231.1

7. Mucolactone isomerase (MUCLI), EC 5.3.3.4
   Mucolactone <-> 5-Oxo-4,5-dihydrofuran-2-acetate  (cytosol)
   Genes: WP_054581957.1

8. 3-oxoadipate enol-lactone hydrolase (OXOAEL), EC 3.1.1.24
   H2O + 5-Oxo-4,5-dihydrofuran-2-acetate -> H+ + 3-Oxoadipate  (cytosol)
   Genes: WP_054581230.1 or WP_054581949.1

9. 3-oxoadipate CoA-transferase (3OADPCOAT), EC 2.8.3.6
   Succinyl-CoA + 3-Oxoadipate -> 3-Oxoadipyl-CoA + Succinate  (cytosol)
   Genes: (WP_054581226.1 and WP_054581227.1) or (WP_054581227.1 and WP_054581950.1)

10. Benzoate 1,2-dioxygenase (BZ12DOX), EC 1.14.12.10
   H+ + NADH + O2 + Benzoate -> NAD+ + Cis-1,2-Dihydroxycyclohexa-3,5-diene-1-carboxylate  (cytosol)
   Genes: (WP_054581953.1 and WP_054581954.1) or (WP_054581953.1 and WP_054581954.1 and WP_054581955.1)

11. 1,2-dihydrodihydroxybenzoate dehydrogenase (BZDIOLDH), EC 1.3.1.25
   NAD+ + Cis-1,2-Dihydroxycyclohexa-3,5-diene-1-carboxylate -> CO2 + NADH + Catechol  (cytosol)
   Genes: WP_054581952.1

12. Catechol 1,2-dioxygenase; (CATDOX), EC 1.13.11.1
   O2 + Catechol -> 2 H+ + Cis,cis-Muconate  (cytosol)
   Genes: WP_054581956.1

13. Muconate cycloisomerase (MUCCYCI), EC 5.5.1.1
   H+ + Cis,cis-Muconate <-> Mucolactone  (cytosol)
   Genes: WP_054581958.1

14. Feruloyl coenzyme A synthetase  AMP forming (CAFFCOA), EC 6.2.1.12
   ATP + CoA + 3,4-Dihydroxy-trans-cinnamate -> AMP + Diphosphate + Caffeoyl-CoA  (cytosol)
   Genes: WP_054581237.1

15. Enoyl CoA hydratasealdolase (CACOAHA)
   H2O + Caffeoyl-CoA -> Acetyl-CoA + 3,4-dihydroxybenzaldehyde  (cytosol)
   Genes: WP_054581239.1

16. VNDH 3 (VNDH_3)
   H2O + NAD+ + 3,4-dihydroxybenzaldehyde -> 2 H+ + NADH + 3,4-Dihydroxybenzoate  (cytosol)
   Genes: WP_054581238.1

17. Coniferyl alcohol dehydrogenase (COALCDH)
   NAD+ + Coniferol -> H+ + NADH + Coniferyl aldehyde  (cytosol)

18. Coniferyl aldehyde dehydrogenase (COALDDH), EC 1.2.1.68
   H2O + NAD+ + Coniferyl aldehyde -> 2 H+ + NADH + Ferulate  (cytosol)
   Genes: WP_054581006.1

19. Feruloyl coenzyme A synthetase  AMP forming (FERULCOAS), EC 6.2.1.34
   ATP + CoA + Ferulate -> AMP + Diphosphate + Feruloyl-CoA  (cytosol)
   Genes: WP_054581237.1

20. Enoyl coa hydratasealdolase (FCOAHA), EC 4.1.2.41
   H2O + Feruloyl-CoA -> Acetyl-CoA + Vanillin  (cytosol)
   Genes: WP_054581239.1

21. VanillinNAD oxidoreductase (VNDH), EC 1.2.1.67
   H2O + NAD+ + Vanillin -> 2 H+ + NADH + Vanillate  (cytosol)
   Genes: WP_054581238.1

22. Vanillateoxygen oxidoreductase  demethylating (VNTDM), EC 1.14.13.82
   H+ + NADH + O2 + Vanillate -> Formaldehyde + H2O + NAD+ + 3,4-Dihydroxybenzoate  (cytosol)
   Genes: WP_054581243.1 and WP_054581244.1